One subsystem of 7998 (GEMsforTrophicLevels), a genome-scale metabolic model of Ictalurus punctatus: 8 reactions and 4 genes.

1. Dihydrolipoyl Dehydrogenase, EC 1.8.1.4
   H+ + lipoic acid + NADH ⇌ dihydrolipoate + NAD+  (cytosol)
   Genes: ENSIPUG00000019876

2. HMR_6398, EC 2.7.7.63
   ATP + H+ + lipoic acid → lipoyl-AMP + PPi  (cytosol)
   Genes: ENSIPUG00000020941
   Evidence: PMID 10103005

3. HMR_6399, EC 2.7.7.63
   apoA1 + lipoyl-AMP → [protein]-N6-(lipoyl)lysine + AMP + H+  (cytosol)
   Genes: ENSIPUG00000020941

4. HMR_6404, EC 1.8.1.4
   [protein]-N6-(lipoyl)lysine + H+ + NADH ⇌ [protein]-N6-(dihydrolipoyl)lysine + NAD+  (cytosol)
   Genes: ENSIPUG00000019876

5. HMR_6400, EC 2.8.1.8, 2.3.1.181
   5 H+ + 7 NADPH + octanoyl-[ACP] + 2 PAPS + 2 SAM → 2 5-deoxyadenosine + 6 H2O + lipoyl-[ACP] + 2 methionine + 7 NADP+ + 2 PAP  (cytosol)
   Genes: ENSIPUG00000003506 or ENSIPUG00000020386

6. HMR_6401, EC 2.3.1.181
   apoA1 + lipoyl-[ACP] → [ACP] + [protein]-N6-(lipoyl)lysine  (cytosol)
   Genes: ENSIPUG00000020386

7. HMR_6402, EC 2.3.1.181
   apoA1 + octanoyl-[ACP] → [ACP] + [protein]-N6-(octanoyl)lysine  (cytosol)
   Genes: ENSIPUG00000020386

8. HMR_6403, EC 2.8.1.8
   [protein]-N6-(octanoyl)lysine + 5 H+ + 7 NADPH + 2 PAPS + 2 SAM → [protein]-N6-(lipoyl)lysine + 2 5-deoxyadenosine + 6 H2O + 2 methionine + 7 NADP+ + 2 PAP  (cytosol)
   Genes: ENSIPUG00000003506

Subsystem: Lipoic acid metabolism